ARHGAP29: predicted functional interactions
Reactome functional interaction network. Organism: Homo sapiens.

ARHGAP29 has a predicted functional interaction (classifier score) with ARHGAP12 (0.90), ARHGAP22 (0.89), ARHGAP25 (0.90), ARHGAP9 (0.90), GMIP (0.92), RHOB (0.94).